One subsystem of Haecon_GEMv04 (haecon-GEM), a genome-scale metabolic model of Haemonchus contortus: 3575 reactions and 234 genes (part 2 of 16).

reaction | equation | compartment | EC | gene rule | PMID
Lithocholic acid 3-sulfate transport via bicarbonate countertransport | HCO3- [cytosol] + Lithocholic acid 3-sulfate [extracellular] <-> HCO3- [extracellular] + Lithocholic acid 3-sulfate [cytosol] | several | - | V3C99_014582 | 19131563
Taurocholic acid 3-sulfate transport via bicarbonate countertransport | HCO3- [cytosol] + Taurocholic acid 3-sulfate [extracellular] <-> HCO3- [extracellular] + Taurocholic acid 3-sulfate [cytosol] | several | - | V3C99_014582 | 19131563
Taurochenodeoxycholic acid 3-sulfate transport via bicarbonate countertransport | HCO3- [cytosol] + Taurochenodeoxycholic acid 3-sulfate [extracellular] <-> HCO3- [extracellular] + Taurochenodeoxycholic acid 3-sulfate [cytosol] | several | - | V3C99_014582 | 19131563
Taurodeoxycholic acid 3-sulfate transport via bicarbonate countertransport | HCO3- [cytosol] + Taurodeoxycholic acid 3-sulfate [extracellular] <-> HCO3- [extracellular] + Taurodeoxycholic acid 3-sulfate [cytosol] | several | - | V3C99_014582 | 19131563
taurohyocholic acid transport via bicarbonate countertransport | HCO3- [cytosol] + Taurohyocholic acid; N-(3alpha,6alpha,7alpha-Trihydroxy-5beta-cholan-24-oyl)taurine [extracellular] <-> HCO3- [extracellular] + Taurohyocholic acid; N-(3alpha,6alpha,7alpha-Trihydroxy-5beta-cholan-24-oyl)taurine [cytosol] | several | - | V3C99_014582 | 25210150, 26579438
Tauroursodeoxycholic acid 3-sulfate transport via bicarbonate countertransport | HCO3- [cytosol] + Tauroursodeoxycholic acid 3-sulfate [extracellular] <-> HCO3- [extracellular] + Tauroursodeoxycholic acid 3-sulfate [cytosol] | several | - | V3C99_014582 | 19131563
Ursocholic acid transport via bicarbonate countertransport | HCO3- [cytosol] + Ursocholic acid; 3alpha,7beta,12alpha-Trihydroxy-5beta-cholan-24-oic acid; 3alpha,7beta,12alpha-Trihydroxy-5beta-cholanic acid; 7beta-Hydroxyisocholic acid; 7-Epicholic acid [extracellular] <-> HCO3- [extracellular] + Ursocholic acid; 3alpha,7beta,12alpha-Trihydroxy-5beta-cholan-24-oic acid; 3alpha,7beta,12alpha-Trihydroxy-5beta-cholanic acid; 7beta-Hydroxyisocholic acid; 7-Epicholic acid [cytosol] | several | - | V3C99_014582 | 25210150, 26579438
Ursodeoxycholic acid 3-sulfate transport via bicarbonate countertransport | HCO3- [cytosol] + Ursodeoxycholic acid 3-sulfate [extracellular] <-> HCO3- [extracellular] + Ursodeoxycholic acid 3-sulfate [cytosol] | several | - | V3C99_014582 | 19131563
Ursodeoxycholic acid transport via bicarbonate countertransport | HCO3- [cytosol] + ursodeoxycholate [extracellular] <-> HCO3- [extracellular] + ursodeoxycholate [cytosol] | several | - | V3C99_014582 | 25210150, 26579438
Transport of Bile Acid, Ursodeoxycholate, Active Transport | ATP [cytosol] + H2O [cytosol] + ursodeoxycholate [cytosol] -> ADP [cytosol] + H+ [cytosol] + Pi [cytosol] + ursodeoxycholate [extracellular] | several | - | V3C99_006669 or V3C99_010198 or V3C99_017265 | 19498215
Ursodeoxycholic acid transport via sodium cotransport | 2 Na+ [extracellular] + ursodeoxycholate [extracellular] -> 2 Na+ [cytosol] + ursodeoxycholate [cytosol] | several | - | V3C99_000669 or V3C99_010964 | 25210150, 26579438
Ursodeoxycholic acid 3-sulfate ABC bile acid transporter | ATP [cytosol] + H2O [cytosol] + Ursodeoxycholic acid 3-sulfate [cytosol] -> ADP [cytosol] + H+ [cytosol] + Pi [cytosol] + Ursodeoxycholic acid 3-sulfate [extracellular] | several | - | V3C99_017265 | 19131563, 25210150
Ursocholic acid ABC bile acid transporter | ATP [cytosol] + H2O [cytosol] + Ursocholic acid; 3alpha,7beta,12alpha-Trihydroxy-5beta-cholan-24-oic acid; 3alpha,7beta,12alpha-Trihydroxy-5beta-cholanic acid; 7beta-Hydroxyisocholic acid; 7-Epicholic acid [cytosol] -> ADP [cytosol] + H+ [cytosol] + Pi [cytosol] + Ursocholic acid; 3alpha,7beta,12alpha-Trihydroxy-5beta-cholan-24-oic acid; 3alpha,7beta,12alpha-Trihydroxy-5beta-cholanic acid; 7beta-Hydroxyisocholic acid; 7-Epicholic acid [extracellular] | several | - | V3C99_006669 or V3C99_010198 or V3C99_017265 | 25210150, 26579438, 23506869
Ursocholic acid transport via sodium cotransport | 2 Na+ [extracellular] + Ursocholic acid; 3alpha,7beta,12alpha-Trihydroxy-5beta-cholan-24-oic acid; 3alpha,7beta,12alpha-Trihydroxy-5beta-cholanic acid; 7beta-Hydroxyisocholic acid; 7-Epicholic acid [extracellular] -> 2 Na+ [cytosol] + Ursocholic acid; 3alpha,7beta,12alpha-Trihydroxy-5beta-cholan-24-oic acid; 3alpha,7beta,12alpha-Trihydroxy-5beta-cholanic acid; 7beta-Hydroxyisocholic acid; 7-Epicholic acid [cytosol] | several | - | V3C99_000669 or V3C99_010964 | 25210150, 26579438
Tauroursodeoxycholic acid 3-sulfate ABC bile acid transporter | ATP [cytosol] + H2O [cytosol] + Tauroursodeoxycholic acid 3-sulfate [cytosol] -> ADP [cytosol] + H+ [cytosol] + Pi [cytosol] + Tauroursodeoxycholic acid 3-sulfate [extracellular] | several | - | V3C99_017265 | 19131563, 25210150
taurohyocholic acid ABC bile acid transporter | ATP [cytosol] + H2O [cytosol] + Taurohyocholic acid; N-(3alpha,6alpha,7alpha-Trihydroxy-5beta-cholan-24-oyl)taurine [cytosol] -> ADP [cytosol] + H+ [cytosol] + Pi [cytosol] + Taurohyocholic acid; N-(3alpha,6alpha,7alpha-Trihydroxy-5beta-cholan-24-oyl)taurine [extracellular] | several | - | V3C99_006669 or V3C99_010198 or V3C99_017265 | 25210150, 26579438
taurohyocholic acid transport via sodium cotransport | 2 Na+ [extracellular] + Taurohyocholic acid; N-(3alpha,6alpha,7alpha-Trihydroxy-5beta-cholan-24-oyl)taurine [extracellular] -> 2 Na+ [cytosol] + Taurohyocholic acid; N-(3alpha,6alpha,7alpha-Trihydroxy-5beta-cholan-24-oyl)taurine [cytosol] | several | - | V3C99_000669 or V3C99_010964 | 25210150, 26579438
Taurodeoxycholic acid 3-sulfate ABC bile acid transporter | ATP [cytosol] + H2O [cytosol] + Taurodeoxycholic acid 3-sulfate [cytosol] -> ADP [cytosol] + H+ [cytosol] + Pi [cytosol] + Taurodeoxycholic acid 3-sulfate [extracellular] | several | - | V3C99_017265 | 19131563, 25210150
Taurochenodeoxycholic acid 3-sulfate ABC bile acid transporter | ATP [cytosol] + H2O [cytosol] + Taurochenodeoxycholic acid 3-sulfate [cytosol] -> ADP [cytosol] + H+ [cytosol] + Pi [cytosol] + Taurochenodeoxycholic acid 3-sulfate [extracellular] | several | - | V3C99_017265 | 19131563, 25210150
Taurocholic acid 3-sulfate ABC bile acid transporter | ATP [cytosol] + H2O [cytosol] + Taurocholic acid 3-sulfate [cytosol] -> ADP [cytosol] + H+ [cytosol] + Pi [cytosol] + Taurocholic acid 3-sulfate [extracellular] | several | - | V3C99_017265 | 19131563, 25210150
Lithocholic acid 3-sulfate ABC bile acid transporter | ATP [cytosol] + H2O [cytosol] + Lithocholic acid 3-sulfate [cytosol] -> ADP [cytosol] + H+ [cytosol] + Pi [cytosol] + Lithocholic acid 3-sulfate [extracellular] | several | - | V3C99_017265 | 19131563, 25210150
Isocholic acid ABC bile acid transporter | ATP [cytosol] + H2O [cytosol] + Isochenodeoxycholic acid; 3beta,7alpha,12alpha-Trihydroxy-5beta-cholanic acid [cytosol] -> ADP [cytosol] + H+ [cytosol] + Pi [cytosol] + Isochenodeoxycholic acid; 3beta,7alpha,12alpha-Trihydroxy-5beta-cholanic acid [extracellular] | several | - | V3C99_006669 or V3C99_010198 or V3C99_017265 | 25210150, 26579438, 23506869
Isocholic acid transport via sodium cotransport | 2 Na+ [extracellular] + Isochenodeoxycholic acid; 3beta,7alpha,12alpha-Trihydroxy-5beta-cholanic acid [extracellular] -> 2 Na+ [cytosol] + Isochenodeoxycholic acid; 3beta,7alpha,12alpha-Trihydroxy-5beta-cholanic acid [cytosol] | several | - | V3C99_000669 or V3C99_010964 | 25210150, 26579438
Isochenodeoxycholic acid ABC bile acid transporter | ATP [cytosol] + H2O [cytosol] + Isochenodeoxycholic acid; 3beta,7alpha-Dihydroxy-5beta-cholanic acid [cytosol] -> ADP [cytosol] + H+ [cytosol] + Pi [cytosol] + Isochenodeoxycholic acid; 3beta,7alpha-Dihydroxy-5beta-cholanic acid [extracellular] | several | - | V3C99_006669 or V3C99_010198 or V3C99_017265 | 25210150, 26579438, 23506869
Isochenodeoxycholic acid transport via sodium cotransport | 2 Na+ [extracellular] + Isochenodeoxycholic acid; 3beta,7alpha-Dihydroxy-5beta-cholanic acid [extracellular] -> 2 Na+ [cytosol] + Isochenodeoxycholic acid; 3beta,7alpha-Dihydroxy-5beta-cholanic acid [cytosol] | several | - | V3C99_000669 or V3C99_010964 | 25210150, 26579438
hyocholic acid ABC bile acid transporter | ATP [cytosol] + H2O [cytosol] + Hyocholic acid; gamma-Muricholate [cytosol] -> ADP [cytosol] + H+ [cytosol] + Pi [cytosol] + Hyocholic acid; gamma-Muricholate [extracellular] | several | - | V3C99_006669 or V3C99_010198 or V3C99_017265 | 25210150, 26579438
hyocholic acid transport via sodium cotransport | 2 Na+ [extracellular] + Hyocholic acid; gamma-Muricholate [extracellular] -> 2 Na+ [cytosol] + Hyocholic acid; gamma-Muricholate [cytosol] | several | - | V3C99_000669 or V3C99_010964 | 25210150, 26579438
Bile salt transport (hyocholic acid) | Hyocholic acid; gamma-Muricholate [cytosol] <-> Hyocholic acid; gamma-Muricholate [endoplasmic reticulum] | several | - | - | 15975683
Glycoursodeoxycholic acid 3-sulfate ABC bile acid transporter | ATP [cytosol] + H2O [cytosol] + Glycoursodeoxycholic acid 3-sulfate [cytosol] -> ADP [cytosol] + H+ [cytosol] + Pi [cytosol] + Glycoursodeoxycholic acid 3-sulfate [extracellular] | several | - | V3C99_017265 | 19131563, 25210150
Glycodeoxycholic acid 3-sulfate ABC bile acid transporter | ATP [cytosol] + H2O [cytosol] + Glycodeoxycholic acid 3-sulfate [cytosol] -> ADP [cytosol] + H+ [cytosol] + Pi [cytosol] + Glycodeoxycholic acid 3-sulfate [extracellular] | several | - | V3C99_017265 | 19131563, 25210150
Glycochenodeoxycholic acid 3-sulfate ABC bile acid transporter | ATP [cytosol] + H2O [cytosol] + Glycochenodeoxycholic acid 3-sulfate [cytosol] -> ADP [cytosol] + H+ [cytosol] + Pi [cytosol] + Glycochenodeoxycholic acid 3-sulfate [extracellular] | several | - | V3C99_017265 | 19131563, 25210150
Glycocholic acid 3-sulfate ABC bile acid transporter | ATP [cytosol] + H2O [cytosol] + Glycocholic acid 3-sulfate [cytosol] -> ADP [cytosol] + H+ [cytosol] + Pi [cytosol] + Glycocholic acid 3-sulfate [extracellular] | several | - | V3C99_017265 | 19131563, 25210150
Deoxycholic acid 3-sulfate ABC bile acid transporter | ATP [cytosol] + H2O [cytosol] + Deoxycholic acid 3-sulfate [cytosol] -> ADP [cytosol] + H+ [cytosol] + Pi [cytosol] + Deoxycholic acid 3-sulfate [extracellular] | several | - | V3C99_017265 | 19131563, 25210150
Coprostanol ABC bile acid transporter | ATP [cytosol] + H2O [cytosol] + Coprostanol [cytosol] -> ADP [cytosol] + H+ [cytosol] + Pi [cytosol] + Coprostanol [extracellular] | several | - | V3C99_006669 or V3C99_010198 or V3C99_017265 | 25210150, 26579438, 23506869
Coprostanol transport via sodium cotransport | 2 Na+ [extracellular] + Coprostanol [extracellular] -> 2 Na+ [cytosol] + Coprostanol [cytosol] | several | - | V3C99_000669 or V3C99_010964 | 25210150, 26579438
Transport of Bile Acid, Sulfochenodeoxycholate, Active Transport | ATP [cytosol] + H2O [cytosol] + sulfochenodeoxycholate [cytosol] -> ADP [cytosol] + H+ [cytosol] + Pi [cytosol] + sulfochenodeoxycholate [extracellular] | several | - | V3C99_017265 | 19498215
MAR05439 | 2 Na+ [extracellular] + sulfochenodeoxycholate [extracellular] -> 2 Na+ [cytosol] + sulfochenodeoxycholate [cytosol] | several | - | V3C99_000669 or V3C99_010964 | 11076396, 11819755, 17404808, 6384004
Cholic acid 3-sulfate ABC bile acid transporter | ATP [cytosol] + H2O [cytosol] + Cholic acid 3-sulfate [cytosol] -> ADP [cytosol] + H+ [cytosol] + Pi [cytosol] + Cholic acid 3-sulfate [extracellular] | several | - | V3C99_017265 | 19131563, 25210150
7-Dehydrocholic acid ABC bile acid transporter | ATP [cytosol] + H2O [cytosol] + 7-Dehydrocholic acid; 7-Oxodeoxycholic acid; 7oxo-3alpha,12alpha-Dihydroxy-5beta-cholan-24-oic acid [cytosol] -> ADP [cytosol] + H+ [cytosol] + Pi [cytosol] + 7-Dehydrocholic acid; 7-Oxodeoxycholic acid; 7oxo-3alpha,12alpha-Dihydroxy-5beta-cholan-24-oic acid [extracellular] | several | - | V3C99_006669 or V3C99_010198 or V3C99_017265 | 25210150, 26579438, 23506869
7-Dehydrocholic acid transport via sodium cotransport | 2 Na+ [extracellular] + 7-Dehydrocholic acid; 7-Oxodeoxycholic acid; 7oxo-3alpha,12alpha-Dihydroxy-5beta-cholan-24-oic acid [extracellular] -> 2 Na+ [cytosol] + 7-Dehydrocholic acid; 7-Oxodeoxycholic acid; 7oxo-3alpha,12alpha-Dihydroxy-5beta-cholan-24-oic acid [cytosol] | several | - | V3C99_000669 or V3C99_010964 | 25210150, 26579438
7-Dehydrochenodeoxycholic acid ABC bile acid transporter | ATP [cytosol] + H2O [cytosol] + 7-Dehydrochenodeoxycholic acid; 7oxo-3alpha-hydroxy-5beta-cholan-24-oic acid [cytosol] -> ADP [cytosol] + H+ [cytosol] + Pi [cytosol] + 7-Dehydrochenodeoxycholic acid; 7oxo-3alpha-hydroxy-5beta-cholan-24-oic acid [extracellular] | several | - | V3C99_006669 or V3C99_010198 or V3C99_017265 | 25210150, 26579438, 23506869
7-Dehydrochenodeoxycholic acid transport via sodium cotransport | 2 Na+ [extracellular] + 7-Dehydrochenodeoxycholic acid; 7oxo-3alpha-hydroxy-5beta-cholan-24-oic acid [extracellular] -> 2 Na+ [cytosol] + 7-Dehydrochenodeoxycholic acid; 7oxo-3alpha-hydroxy-5beta-cholan-24-oic acid [cytosol] | several | - | V3C99_000669 or V3C99_010964 | 25210150, 26579438
3-dehydro-lithocholic acid ABC bile acid transporter | ATP [cytosol] + H2O [cytosol] + 3-dehydro-Lithocholate [cytosol] -> ADP [cytosol] + H+ [cytosol] + Pi [cytosol] + 3-dehydro-Lithocholate [extracellular] | several | - | V3C99_006669 or V3C99_010198 or V3C99_017265 | 25210150, 26579438
3-dehydro-lithocholic acid transport via sodium cotransport | 2 Na+ [extracellular] + 3-dehydro-Lithocholate [extracellular] -> 2 Na+ [cytosol] + 3-dehydro-Lithocholate [cytosol] | several | - | V3C99_000669 or V3C99_010964 | 25210150, 26579438
3-dehydro-deoxycholic acid ABC bile acid transporter | ATP [cytosol] + H2O [cytosol] + 3-dehydro-Deoxycholate [cytosol] -> ADP [cytosol] + H+ [cytosol] + Pi [cytosol] + 3-dehydro-Deoxycholate [extracellular] | several | - | V3C99_006669 or V3C99_010198 or V3C99_017265 | 25210150, 26579438
3-dehydro-deoxycholic acid transport via sodium cotransport | 2 Na+ [extracellular] + 3-dehydro-Deoxycholate [extracellular] -> 2 Na+ [cytosol] + 3-dehydro-Deoxycholate [cytosol] | several | - | V3C99_000669 or V3C99_010964 | 25210150, 26579438
3-Dehydrocholic acid  ABC bile acid transporter | ATP [cytosol] + H2O [cytosol] + 3-Dehydrocholic acid; 3oxo-7alpha,12alpha-Dihydroxy-5beta-cholan-24-oic acid [cytosol] -> ADP [cytosol] + H+ [cytosol] + Pi [cytosol] + 3-Dehydrocholic acid; 3oxo-7alpha,12alpha-Dihydroxy-5beta-cholan-24-oic acid [extracellular] | several | - | V3C99_006669 or V3C99_010198 or V3C99_017265 | 25210150, 26579438, 23506869
3-Dehydrocholic acid  transport via sodium cotransport | 2 Na+ [extracellular] + 3-Dehydrocholic acid; 3oxo-7alpha,12alpha-Dihydroxy-5beta-cholan-24-oic acid [extracellular] -> 2 Na+ [cytosol] + 3-Dehydrocholic acid; 3oxo-7alpha,12alpha-Dihydroxy-5beta-cholan-24-oic acid [cytosol] | several | - | V3C99_000669 or V3C99_010964 | 25210150, 26579438
3-Dehydrochenodeoxycholic acid ABC bile acid transporter | ATP [cytosol] + H2O [cytosol] + 3-Dehydrochenodeoxychollyc acid; 7oxo-3alpha-hydroxy-5beta-cholan-24-oic acid [cytosol] -> ADP [cytosol] + H+ [cytosol] + Pi [cytosol] + 3-Dehydrochenodeoxychollyc acid; 7oxo-3alpha-hydroxy-5beta-cholan-24-oic acid [extracellular] | several | - | V3C99_006669 or V3C99_010198 or V3C99_017265 | 25210150, 26579438, 23506869
3-Dehydrochenodeoxycholic acid transport via sodium cotransport | 2 Na+ [extracellular] + 3-Dehydrochenodeoxychollyc acid; 7oxo-3alpha-hydroxy-5beta-cholan-24-oic acid [extracellular] -> 2 Na+ [cytosol] + 3-Dehydrochenodeoxychollyc acid; 7oxo-3alpha-hydroxy-5beta-cholan-24-oic acid [cytosol] | several | - | V3C99_000669 or V3C99_010964 | 25210150, 26579438
MAR06055 | thyroxine [cytosol] <-> thyroxine [extracellular] | several | - | V3C99_001827 or V3C99_014582 | 12883891, 12856180, 11023036, 1554704, 18021224, 4553030, 793184, 8725559, 8781017, 12739169
MAR06098 | HCO3- [cytosol] + triiodothyronine [extracellular] -> HCO3- [extracellular] + triiodothyronine [cytosol] | several | - | V3C99_001827 or V3C99_014582 | -
MAR06797 | triiodothyronine [cytosol] <-> triiodothyronine [endoplasmic reticulum] | several | - | - | -
MAR06101 | HCO3- [cytosol] + prostaglandin E2 [extracellular] -> HCO3- [extracellular] + prostaglandin E2 [cytosol] | several | - | V3C99_001827 or V3C99_014582 | -
Transport of Prostaglandin E2, Endoplasmatic Reticulum | prostaglandin E2 [endoplasmic reticulum] <-> prostaglandin E2 [cytosol] | several | 6.2.1.2 | - | -
Transport of Prostaglandin E2, Mitochondrial | prostaglandin E2 [mitochondria] <-> prostaglandin E2 [cytosol] | several | - | - | -
MAR06129 | estrone 3-sulfate [extracellular] + HCO3- [cytosol] -> estrone 3-sulfate [cytosol] + HCO3- [extracellular] | several | - | V3C99_001827 or V3C99_014582 | -
MAR07944 | estrone 3-sulfate [cytosol] <-> estrone 3-sulfate [endoplasmic reticulum] | several | - | - | -
MAR06525 | chloride [extracellular] + HCO3- [cytosol] -> chloride [cytosol] + HCO3- [extracellular] | several | - | V3C99_004142 or V3C99_009264 or V3C99_010285 or V3C99_016608 or V3C99_017215 or V3C99_019087 | -
MAR06532 | 2 chloride [extracellular] + HCO3- [cytosol] -> 2 chloride [cytosol] + HCO3- [extracellular] | several | - | V3C99_004142 or V3C99_004763 or V3C99_009264 or V3C99_010285 or V3C99_017215 or V3C99_019087 | -
MAR06534 | chloride [extracellular] + 2 HCO3- [cytosol] -> chloride [cytosol] + 2 HCO3- [extracellular] | several | - | V3C99_004142 or V3C99_009264 or V3C99_010285 or V3C99_017215 or V3C99_019087 | -
MAR07651 | estradiol-17beta 3-glucuronide [extracellular] + HCO3- [cytosol] -> estradiol-17beta 3-glucuronide [cytosol] + HCO3- [extracellular] | several | - | V3C99_001827 or V3C99_014582 | -
MAR07649 | estradiol-17beta 3-glucuronide [cytosol] <-> estradiol-17beta 3-glucuronide [endoplasmic reticulum] | several | - | V3C99_001827 or V3C99_014582 | -
MAR07902 | 2 HCO3- [cytosol] + oxalate [extracellular] -> 2 HCO3- [extracellular] + oxalate [cytosol] | several | - | V3C99_004142 or V3C99_009264 or V3C99_010285 or V3C99_017215 or V3C99_019087 | -
MAR06531 | 2 chloride [extracellular] + oxalate [cytosol] -> 2 chloride [cytosol] + oxalate [extracellular] | several | - | V3C99_004142 or V3C99_009264 or V3C99_010285 or V3C99_017215 or V3C99_019087 | -
MAR08736 | oxalate [cytosol] + 2 sulfate [extracellular] -> oxalate [extracellular] + 2 sulfate [cytosol] | several | - | V3C99_004142 or V3C99_009264 or V3C99_010285 or V3C99_017215 or V3C99_019087 | -
MAR01913 | 2 ATP [cytosol] + 2 H2O [cytosol] + sulfate [cytosol] -> 2 ADP [cytosol] + 2 H+ [cytosol] + 2 Pi [cytosol] + sulfate [extracellular] | several | - | - | 15297262
MAR07699 | 2 Na+ [extracellular] + sulfate [extracellular] -> 2 Na+ [cytosol] + sulfate [cytosol] | several | - | V3C99_002346 or V3C99_002695 or V3C99_010057 | -
MAR06530 | chloride [extracellular] + 2 sulfate [cytosol] -> chloride [cytosol] + 2 sulfate [extracellular] | several | - | V3C99_004142 or V3C99_009264 or V3C99_010285 or V3C99_017215 or V3C99_019087 | -
MAR07700 | 3 Na+ [extracellular] + sulfate [extracellular] -> 3 Na+ [cytosol] + sulfate [cytosol] | several | - | V3C99_002346 or V3C99_002695 or V3C99_010057 | -
MAR07770 | sulfate [cytosol] <-> sulfate [lysosome] | several | - | - | -
MAR09626 | sulfate [endoplasmic reticulum] <-> sulfate [cytosol] | several | - | - | -
Active Transport | ATP [cytosol] + H2O [cytosol] + sulfate [cytosol] -> ADP [cytosol] + H+ [cytosol] + Pi [cytosol] + sulfate [extracellular] | several | 4.1.3.6 | - | 15297262
MAR09590 | 2 H+ [extracellular] + sulfate [extracellular] -> 2 H+ [cytosol] + sulfate [cytosol] | several | - | V3C99_004142 or V3C99_009264 or V3C99_010285 or V3C99_017215 or V3C99_019087 | -
Transport of Methylmalonate, Antiport with Sulphate | methylmalonate [cytosol] + sulfate [extracellular] <-> sulfate [cytosol] + methylmalonate [extracellular] | several | - | - | 18213522
Transport of Methylmalonate, Antiport with Sulphite | methylmalonate [cytosol] + sulfite [extracellular] <-> sulfite [cytosol] + methylmalonate [extracellular] | several | - | - | 18213522
Transport of Methylmalonate, Antiport with Thio-Sulphate | methylmalonate [cytosol] + thiosulfate [extracellular] <-> thiosulfate [cytosol] + methylmalonate [extracellular] | several | - | - | 18213522
Transport of Methylmalonate, Antiport with Phsophate | methylmalonate [cytosol] + Pi [extracellular] <-> Pi [cytosol] + methylmalonate [extracellular] | several | - | - | 18213522
MAR03951 | Na+ [cytosol] + sulfite [cytosol] <-> Na+ [extracellular] + sulfite [extracellular] | several | - | - | -
sulfite:ferricytochrome-c oxidoreductase | 2 ferricytochrome C [mitochondria] + H2O [cytosol] + sulfite [cytosol] -> 2 ferrocytochrome C [mitochondria] + 2 H+ [cytosol] + sulfate [cytosol] | several | 1.8.2.1 | V3C99_007944 | 17459792
Mitochondrial Carrier (Mc) Tcdb:2.A.29.7.2 | citrate [mitochondria] + oxalate [cytosol] <-> citrate [cytosol] + oxalate [mitochondria] | several | - | V3C99_000116 | 14598172, 16919238, 17173541, 18406340, 8132483
MAR04971 | citrate [mitochondria] + PEP [cytosol] <-> citrate [cytosol] + PEP [mitochondria] | several | - | V3C99_000116 | 14598172
MAR04972 | citrate [cytosol] + isocitrate [mitochondria] <-> citrate [mitochondria] + isocitrate [cytosol] | several | - | V3C99_000116 | 14598172
MAR04964 | citrate [mitochondria] + H+ [mitochondria] + malate [cytosol] -> citrate [cytosol] + H+ [cytosol] + malate [mitochondria] | several | - | V3C99_000116 | 14598172, 18406340, 8132483, 16919238, 17173541
MAR06276 | cis-aconitate [cytosol] + citrate [mitochondria] <-> cis-aconitate [mitochondria] + citrate [cytosol] | several | - | V3C99_000116 | 14598172
MAR06277 | cis-aconitate [cytosol] + isocitrate [mitochondria] <-> cis-aconitate [mitochondria] + isocitrate [cytosol] | several | - | V3C99_000116 | 14598172
MAR06298 | cis-aconitate [mitochondria] + PEP [cytosol] <-> cis-aconitate [cytosol] + PEP [mitochondria] | several | - | V3C99_000116 | 14598172
MAR06293 | AKG [mitochondria] + cis-aconitate [cytosol] + H+ [cytosol] -> AKG [cytosol] + cis-aconitate [mitochondria] + H+ [mitochondria] | several | - | V3C99_000116 | 14598172
MAR06014 | AKG [cytosol] + pyruvate [extracellular] <-> AKG [extracellular] + pyruvate [cytosol] | several | - | V3C99_014960 or V3C99_014962 | 12739169
MAR04933 | AKG [extracellular] + Na+ [extracellular] -> AKG [cytosol] + Na+ [cytosol] | several | - | V3C99_009828 | 11287335, 11327718
MAR06022 | acetate [extracellular] + AKG [cytosol] <-> acetate [cytosol] + AKG [extracellular] | several | - | V3C99_014960 or V3C99_014962 | 12739169
MAR06001 | acetate [cytosol] + acetoacetate [extracellular] <-> acetate [extracellular] + acetoacetate [cytosol] | several | - | V3C99_014960 or V3C99_014962 | 12739169
MAR04934 | acetate [extracellular] + Na+ [extracellular] -> acetate [cytosol] + Na+ [cytosol] | several | - | - | 12107270, 12739169, 12829793, 17245649, 18375207, 8476015, 8557697, 9786900
MAR06008 | 2-hydroxybutyrate [cytosol] + acetate [extracellular] <-> 2-hydroxybutyrate [extracellular] + acetate [cytosol] | several | - | V3C99_014960 or V3C99_014962 | 12739169
MAR06006 | 2-hydroxybutyrate [cytosol] + acetoacetate [extracellular] <-> 2-hydroxybutyrate [extracellular] + acetoacetate [cytosol] | several | - | V3C99_014960 or V3C99_014962 | 12739169
MAR06007 | 2-hydroxybutyrate [cytosol] + pyruvate [extracellular] <-> 2-hydroxybutyrate [extracellular] + pyruvate [cytosol] | several | - | V3C99_014960 or V3C99_014962 | 12739169
MAR06009 | 2-hydroxybutyrate [cytosol] + formate [extracellular] <-> 2-hydroxybutyrate [extracellular] + formate [cytosol] | several | - | V3C99_014960 or V3C99_014962 | 12739169
MAR06010 | 2-hydroxybutyrate [cytosol] + propanoate [extracellular] <-> 2-hydroxybutyrate [extracellular] + propanoate [cytosol] | several | - | V3C99_014960 or V3C99_014962 | 12739169
MAR06011 | 2-hydroxybutyrate [cytosol] + L-lactate [extracellular] <-> 2-hydroxybutyrate [extracellular] + L-lactate [cytosol] | several | - | V3C99_014960 or V3C99_014962 | 12739169
MAR06012 | 2-hydroxybutyrate [cytosol] + butyrate [extracellular] <-> 2-hydroxybutyrate [extracellular] + butyrate [cytosol] | several | - | V3C99_014960 or V3C99_014962 | 12739169
MAR06013 | 2-hydroxybutyrate [cytosol] + retinoate [extracellular] <-> 2-hydroxybutyrate [extracellular] + retinoate [cytosol] | several | - | V3C99_014960 or V3C99_014962 | 12739169
MAR06030 | 2-hydroxybutyrate [cytosol] + AKG [extracellular] <-> 2-hydroxybutyrate [extracellular] + AKG [cytosol] | several | - | V3C99_014960 or V3C99_014962 | 12739169
MAR06054 | (R)-3-hydroxybutanoate [cytosol] + 2-hydroxybutyrate [extracellular] <-> (R)-3-hydroxybutanoate [extracellular] + 2-hydroxybutyrate [cytosol] | several | - | V3C99_014960 or V3C99_014962 | 12739169
MAR05018 | (R)-3-hydroxybutanoate [extracellular] + H+ [extracellular] -> (R)-3-hydroxybutanoate [cytosol] + H+ [cytosol] | several | - | V3C99_014960 or V3C99_014962 | 12739169, 18305372
MAR06021 | (R)-3-hydroxybutanoate [cytosol] + pyruvate [extracellular] <-> (R)-3-hydroxybutanoate [extracellular] + pyruvate [cytosol] | several | - | V3C99_014960 or V3C99_014962 | 12739169
MAR06029 | (R)-3-hydroxybutanoate [cytosol] + AKG [extracellular] <-> (R)-3-hydroxybutanoate [extracellular] + AKG [cytosol] | several | - | V3C99_014960 or V3C99_014962 | 12739169
MAR06036 | (R)-3-hydroxybutanoate [cytosol] + acetate [extracellular] <-> (R)-3-hydroxybutanoate [extracellular] + acetate [cytosol] | several | - | V3C99_014960 or V3C99_014962 | 12739169
MAR06041 | (R)-3-hydroxybutanoate [cytosol] + formate [extracellular] <-> (R)-3-hydroxybutanoate [extracellular] + formate [cytosol] | several | - | V3C99_014960 or V3C99_014962 | 12739169
MAR06045 | (R)-3-hydroxybutanoate [cytosol] + propanoate [extracellular] <-> (R)-3-hydroxybutanoate [extracellular] + propanoate [cytosol] | several | - | V3C99_014960 or V3C99_014962 | 12739169
MAR06047 | (R)-3-hydroxybutanoate [cytosol] + acetoacetate [extracellular] <-> (R)-3-hydroxybutanoate [extracellular] + acetoacetate [cytosol] | several | - | V3C99_014960 or V3C99_014962 | 12739169
MAR06050 | (R)-3-hydroxybutanoate [cytosol] + L-lactate [extracellular] <-> (R)-3-hydroxybutanoate [extracellular] + L-lactate [cytosol] | several | - | V3C99_014960 or V3C99_014962 | 12739169
MAR06052 | (R)-3-hydroxybutanoate [cytosol] + butyrate [extracellular] <-> (R)-3-hydroxybutanoate [extracellular] + butyrate [cytosol] | several | - | V3C99_014960 or V3C99_014962 | 12739169
MAR06053 | (R)-3-hydroxybutanoate [cytosol] + retinoate [extracellular] <-> (R)-3-hydroxybutanoate [extracellular] + retinoate [cytosol] | several | - | V3C99_014960 or V3C99_014962 | 12739169
MAR06005 | acetoacetate [cytosol] + retinoate [extracellular] <-> acetoacetate [extracellular] + retinoate [cytosol] | several | - | V3C99_014960 or V3C99_014962 | 12739169
MAR04976 | acetoacetate [extracellular] + H+ [extracellular] -> acetoacetate [cytosol] + H+ [cytosol] | several | - | V3C99_014960 or V3C99_014962 | 12107270, 12739169, 12829793, 17173541, 17245649, 18305372, 18375207, 8476015, 8557697, 9786900
MAR06000 | acetoacetate [cytosol] + pyruvate [extracellular] <-> acetoacetate [extracellular] + pyruvate [cytosol] | several | - | V3C99_014960 or V3C99_014962 | 12739169
MAR06002 | acetoacetate [cytosol] + formate [extracellular] <-> acetoacetate [extracellular] + formate [cytosol] | several | - | V3C99_014960 or V3C99_014962 | 12739169
MAR06003 | acetoacetate [cytosol] + propanoate [extracellular] <-> acetoacetate [extracellular] + propanoate [cytosol] | several | - | V3C99_014960 or V3C99_014962 | 12739169
MAR06004 | acetoacetate [extracellular] + L-lactate [cytosol] <-> acetoacetate [cytosol] + L-lactate [extracellular] | several | - | V3C99_014960 or V3C99_014962 | 12739169
MAR06025 | acetoacetate [extracellular] + AKG [cytosol] <-> acetoacetate [cytosol] + AKG [extracellular] | several | - | V3C99_014960 or V3C99_014962 | 12739169
MAR06046 | acetoacetate [cytosol] + butyrate [extracellular] <-> acetoacetate [extracellular] + butyrate [cytosol] | several | - | V3C99_014960 or V3C99_014962 | 12739169
MAR00155 | butyrate [extracellular] <-> butyrate [cytosol] | several | - | V3C99_005615 or V3C99_008969 or V3C99_009717 | -
MAR06019 | butyrate [cytosol] + pyruvate [extracellular] <-> butyrate [extracellular] + pyruvate [cytosol] | several | - | V3C99_014960 or V3C99_014962 | 12739169
MAR06027 | AKG [cytosol] + butyrate [extracellular] <-> AKG [extracellular] + butyrate [cytosol] | several | - | V3C99_014960 or V3C99_014962 | 12739169
MAR05992 | AKG [extracellular] + 3 Na+ [extracellular] -> AKG [cytosol] + 3 Na+ [cytosol] | several | - | V3C99_002346 or V3C99_002695 or V3C99_010057 | 12739168, 12915942
MAR06023 | AKG [cytosol] + formate [extracellular] <-> AKG [extracellular] + formate [cytosol] | several | - | V3C99_014960 or V3C99_014962 | 12739169
MAR06024 | AKG [cytosol] + propanoate [extracellular] <-> AKG [extracellular] + propanoate [cytosol] | several | - | V3C99_014960 or V3C99_014962 | 12739169
MAR06026 | AKG [cytosol] + L-lactate [extracellular] <-> AKG [extracellular] + L-lactate [cytosol] | several | - | V3C99_014960 or V3C99_014962 | 12739169
MAR06028 | AKG [cytosol] + retinoate [extracellular] <-> AKG [extracellular] + retinoate [cytosol] | several | - | V3C99_014960 or V3C99_014962 | 12739169
Transport of 2-Oxoadipate by Alpha-Ketoglutarate Antiport | 2-oxoadipate [cytosol] + AKG [extracellular] <-> AKG [cytosol] + 2-oxoadipate [extracellular] | several | 3.1.1.4 | - | -
MAR08022 | AKG [cytosol] + L-2-aminoadipate [mitochondria] <-> AKG [mitochondria] + L-2-aminoadipate [cytosol] | several | - | V3C99_017279 | -
MAR04237 | 2-oxoadipate [cytosol] + AKG [mitochondria] <-> 2-oxoadipate [mitochondria] + AKG [cytosol] | several | - | V3C99_017279 | 14598172
MAR04852 | AKG [cytosol] + malate [mitochondria] <-> AKG [mitochondria] + malate [cytosol] | several | - | V3C99_012386 | 14598172, 17173541, 18406340, 10585886, 4424886, 4441366, 5099217, 8329439
MAR06286 | AKG [mitochondria] + citrate [cytosol] + H+ [cytosol] -> AKG [cytosol] + citrate [mitochondria] + H+ [mitochondria] | several | - | V3C99_000116 | 14598172
MAR07797 | AKG [cytosol] <-> AKG [peroxisome] | several | - | - | -
Mitochondrial Carrier (Mc) Tcdb:2.A.29.7.2 | AKG [cytosol] + isocitrate [mitochondria] <-> AKG [mitochondria] + isocitrate [cytosol] | several | - | V3C99_000116 | 14598172, 16919238, 17173541, 18406340, 8132483
MAR06289 | AKG [mitochondria] + H+ [cytosol] + isocitrate [cytosol] -> AKG [cytosol] + H+ [mitochondria] + isocitrate [mitochondria] | several | - | V3C99_000116 | 14598172
Mitochondrial Carrier (Mc) Tcdb:2.A.29.7.2 | AKG [cytosol] + citrate [mitochondria] <-> AKG [mitochondria] + citrate [cytosol] | several | - | V3C99_000116 | 14598172, 16919238, 17173541, 18406340, 8132483
Mitochondrial Carrier (Mc) Tcdb:2.A.29.7.2 | AKG [cytosol] + cis-aconitate [mitochondria] <-> AKG [mitochondria] + cis-aconitate [cytosol] | several | - | V3C99_000116 | 14598172, 16919238, 17173541, 18406340, 8132483
MAR06294 | cis-aconitate [cytosol] + H+ [cytosol] + succinate [mitochondria] -> cis-aconitate [mitochondria] + H+ [mitochondria] + succinate [cytosol] | several | - | V3C99_000116 | 14598172
Mitochondrial Carrier (Mc) Tcdb:2.A.29.7.2 | cis-aconitate [mitochondria] + succinate [cytosol] <-> cis-aconitate [cytosol] + succinate [mitochondria] | several | - | V3C99_000116 | 14598172, 16919238, 17173541, 18406340, 8132483
MAR06295 | cis-aconitate [cytosol] + H+ [cytosol] + malate [mitochondria] -> cis-aconitate [mitochondria] + H+ [mitochondria] + malate [cytosol] | several | - | V3C99_000116 | 14598172
Mitochondrial Carrier (Mc) Tcdb:2.A.29.7.2 | cis-aconitate [mitochondria] + malate [cytosol] <-> cis-aconitate [cytosol] + malate [mitochondria] | several | - | V3C99_000116 | 14598172, 16919238, 17173541, 18406340, 8132483
MAR06296 | cis-aconitate [cytosol] + H+ [cytosol] + oxalate [mitochondria] -> cis-aconitate [mitochondria] + H+ [mitochondria] + oxalate [cytosol] | several | - | V3C99_000116 | 14598172
Mitochondrial Carrier (Mc) Tcdb:2.A.29.7.2 | cis-aconitate [mitochondria] + oxalate [cytosol] <-> cis-aconitate [cytosol] + oxalate [mitochondria] | several | - | V3C99_000116 | 14598172, 16919238, 17173541, 18406340, 8132483
Transport of Cis-Aconitate, Extracellular | cis-aconitate [cytosol] + 3 Na+ [cytosol] <-> 3 Na+ [extracellular] + cis-aconitate [extracellular] | several | - | - | -
MAR06288 | citrate [cytosol] + H+ [cytosol] + oxalate [mitochondria] -> citrate [mitochondria] + H+ [mitochondria] + oxalate [cytosol] | several | - | V3C99_000116 | 14598172
MAR04957 | citrate [mitochondria] -> citrate [cytosol] | several | - | - | -
MAR06287 | citrate [cytosol] + H+ [cytosol] + succinate [mitochondria] -> citrate [mitochondria] + H+ [mitochondria] + succinate [cytosol] | several | - | V3C99_000116 | 14598172
Citrate Transport, Mitochondrial | citrate [cytosol] + malate [mitochondria] <-> citrate [mitochondria] + malate [cytosol] | several | 4.2.1.56 | V3C99_000116 | 14598172
Mitochondrial Carrier (Mc) Tcdb:2.A.29.7.2 | citrate [cytosol] + succinate [mitochondria] <-> citrate [mitochondria] + succinate [cytosol] | several | - | V3C99_000116 | 14598172, 16919238, 17173541, 18406340, 8132483
MAR06987 | succinate [cytosol] <-> succinate [peroxisome] | several | - | - | -
Mitochondrial Carrier (Mc) Tcdb:2.A.29.7.2 | isocitrate [mitochondria] + succinate [cytosol] <-> isocitrate [cytosol] + succinate [mitochondria] | several | - | V3C99_000116 | 14598172, 16919238, 17173541, 18406340, 8132483
MAR06290 | H+ [cytosol] + isocitrate [cytosol] + succinate [mitochondria] -> H+ [mitochondria] + isocitrate [mitochondria] + succinate [cytosol] | several | - | V3C99_000116 | 14598172
MAR06297 | isocitrate [mitochondria] + PEP [cytosol] <-> isocitrate [cytosol] + PEP [mitochondria] | several | - | V3C99_000116 | 14598172
MAR06291 | H+ [cytosol] + isocitrate [cytosol] + malate [mitochondria] -> H+ [mitochondria] + isocitrate [mitochondria] + malate [cytosol] | several | - | V3C99_000116 | 14598172
Mitochondrial Carrier (Mc) Tcdb:2.A.29.7.2 | isocitrate [mitochondria] + malate [cytosol] <-> isocitrate [cytosol] + malate [mitochondria] | several | - | V3C99_000116 | 14598172, 16919238, 17173541, 18406340, 8132483
MAR06292 | H+ [cytosol] + isocitrate [cytosol] + oxalate [mitochondria] -> H+ [mitochondria] + isocitrate [mitochondria] + oxalate [cytosol] | several | - | V3C99_000116 | 14598172
Mitochondrial Carrier (Mc) Tcdb:2.A.29.7.2 | isocitrate [mitochondria] + oxalate [cytosol] <-> isocitrate [cytosol] + oxalate [mitochondria] | several | - | V3C99_000116 | 14598172, 16919238, 17173541, 18406340, 8132483
MAR06986 | isocitrate [cytosol] <-> isocitrate [peroxisome] | several | - | - | -
Transport of Isocitrate | isocitrate [extracellular] <-> isocitrate [cytosol] | several | - | - | -
MAR03949 | malate [mitochondria] + OAA [cytosol] -> malate [cytosol] + OAA [mitochondria] | several | - | - | -
MAR04855 | fumarate [cytosol] + malate [mitochondria] <-> fumarate [mitochondria] + malate [cytosol] | several | - | V3C99_012386 | 14598172, 17173541, 18406340, 10585886, 4424886, 4441366, 5099217, 8329439
Transport Reaction for Malate | malate [peroxisome] <-> malate [cytosol] | several | - | - | 17173541
Transport of L-Malate | malate [extracellular] <-> malate [cytosol] | several | - | - | -
MAR04738 | 2-aminoadipate 6-semialdehyde [cytosol] + L-2-aminoadipate [mitochondria] <-> 2-aminoadipate 6-semialdehyde [mitochondria] + L-2-aminoadipate [cytosol] | several | - | - | -
Transport of L-2-Aminoadipate | L-2-aminoadipate [extracellular] <-> L-2-aminoadipate [cytosol] | several | - | - | -
MAR06020 | pyruvate [cytosol] + retinoate [extracellular] <-> pyruvate [extracellular] + retinoate [cytosol] | several | - | V3C99_014960 or V3C99_014962 | 12739169
MAR04928 | H+ [extracellular] + pyruvate [extracellular] -> H+ [cytosol] + pyruvate [cytosol] | several | - | V3C99_014960 or V3C99_014962 | 12739169, 18305372
MAR06015 | acetate [cytosol] + pyruvate [extracellular] <-> acetate [extracellular] + pyruvate [cytosol] | several | - | V3C99_014960 or V3C99_014962 | 12739169
MAR04935 | acetate [extracellular] + H+ [extracellular] -> acetate [cytosol] + H+ [cytosol] | several | - | V3C99_014960 or V3C99_014962 | 12107270, 12739169, 12829793, 17173541, 17245649, 18305372, 18375207, 8476015, 8557697, 9651205, 9786900
MAR06031 | acetate [cytosol] + formate [extracellular] <-> acetate [extracellular] + formate [cytosol] | several | - | V3C99_014960 or V3C99_014962 | 12739169
MAR06032 | acetate [cytosol] + propanoate [extracellular] <-> acetate [extracellular] + propanoate [cytosol] | several | - | V3C99_014960 or V3C99_014962 | 12739169
MAR06033 | acetate [extracellular] + L-lactate [cytosol] <-> acetate [cytosol] + L-lactate [extracellular] | several | - | V3C99_014960 or V3C99_014962 | 12739169
MAR06034 | acetate [cytosol] + butyrate [extracellular] <-> acetate [extracellular] + butyrate [cytosol] | several | - | V3C99_014960 or V3C99_014962 | 12739169
MAR06035 | acetate [cytosol] + retinoate [extracellular] <-> acetate [extracellular] + retinoate [cytosol] | several | - | V3C99_014960 or V3C99_014962 | 12739169

Subsystem: Transport reactions